Organism: Mus musculus (translated from human by orthology)

Regulation collected from pathway and interaction resources:
Src (Proto-oncogene tyrosine-protein kinase Src) activates [this gene product] [PhosphoSite, REACH, SIGNOR, Sparser; PMID 30814251, 26242575]
Ar (Androgen receptor) regulates transcription of [this gene product] [HTRIdb; PMID 20610535]
Phosphorylation at Tyr198 by Src [PhosphoSite, REACH, SIGNOR, Sparser; PMID 26242575, 30814251]
Phosphorylation at Tyr308 by Src [PhosphoSite]
Binding partners, no direction known: [this gene product] [HINT, IntAct; PMID 32203128, 32231289, 32246089, 32284561, 32494015, 33947837, 35133866]

Target: Panx1
Identifier: Q9JIP4
Protein name: Pannexin-1